Organism: Campylobacter showae RM3277. Proteins placed by automatic annotation (unreviewed entries).

Sub-pathway: 5-phospho-alpha-D-ribose 1-diphosphate from D-ribose 5-phosphate (route I)
Step 1 of 1: ribose-phosphate diphosphokinase (EC 2.7.6.1). Genes: prs (CAMSH0001_1717, C6REY4)
  D-ribose 5-phosphate + ATP = 5-phospho-alpha-D-ribose 1-diphosphate + AMP + H(+) [RHEA:15609]

Pathway: 5-phospho-alpha-D-ribose 1-diphosphate biosynthesis (metabolic intermediate biosynthesis) in Campylobacter showae RM3277.
